Organism: Halopseudomonas salegens. Proteins placed by automatic annotation (unreviewed entries).

Member: gamma-glutamyltransferase (EC 2.3.2.2); glutathione gamma-glutamate hydrolase (EC 3.4.19.13). Genes: SAMN05216210_3469 (A0A1H2I101)
  an N-terminal (5-L-glutamyl)-[peptide] + an alpha-amino acid = 5-L-glutamyl amino acid + an N-terminal L-alpha-aminoacyl-[peptide] [RHEA:23904]
  glutathione + H2O = L-cysteinylglycine + L-glutamate [RHEA:28807]
  an S-substituted glutathione + H2O = an S-substituted L-cysteinylglycine + L-glutamate [RHEA:59468]
Member: glutathione gamma-glutamate hydrolase (EC 3.4.19.13); gamma-glutamyltransferase (EC 2.3.2.2). Genes: SAMN05216210_2756 (A0A1H2H413)
  glutathione + H2O = L-cysteinylglycine + L-glutamate [RHEA:28807]
  an N-terminal (5-L-glutamyl)-[peptide] + an alpha-amino acid = 5-L-glutamyl amino acid + an N-terminal L-alpha-aminoacyl-[peptide] [RHEA:23904]
  an S-substituted glutathione + H2O = an S-substituted L-cysteinylglycine + L-glutamate [RHEA:59468]

Pathway: glutathione metabolism (sulfur metabolism) in Halopseudomonas salegens.
